MapMan bin: Protein homeostasis > proteolysis > serine-type peptidase activities > S16-class protease (LON)
Species: Triticum turgidum
Database: MapMan bin assignment (PLAZA 5.0)
Identifier: 19.4.2.4
Parent bin: Protein homeostasis > proteolysis > serine-type peptidase activities

Genes assigned to this bin (16):
TRITD3Av1G182500, TRITD4Bv1G096630, TRITD2Bv1G031450, TRITD2Av1G024110, TRITD6Bv1G026990, TRITD4Av1G158430, TRITD6Av1G018600, TRITD2Av1G093660, TRITD1Bv1G188230, TRITD6Bv1G026690, TRITD1Av1G198640, TRITD5Av1G182810, TRITD4Bv1G041480, TRITD3Bv1G161500, TRITD4Av1G112250, TRITD6Av1G018560
